One subsystem of EMBL GEMs Roseivivax isoporae LMG 25204, a genome-scale metabolic model of Roseivivax isoporae LMG 25204: 24 reactions and 32 genes.
The model file names no subsystems; reactions are grouped by the subsystem or pathway that their identifiers have in BiGG, VMH, KEGG or MetaCyc, so a group may be only a fragment of its pathway.

1. Alcohol dehydrogenase (ethanol, NADP), EC 1.1.1.1, 1.1.1.184, 1.1.1.2
   Ethanol + NADP+ <-> Acetaldehyde + H+ + NADPH  (cytosol)
   Genes: WP_043768193.1 or WP_043770024.1

2. Enolase, EC 4.2.1.11
   D-Glycerate 2-phosphate <-> H2O + Phosphoenolpyruvate  (cytosol)
   Genes: WP_043768186.1

3. Pyruvate kinase, EC 2.7.1.40
   ADP + H+ + Phosphoenolpyruvate -> ATP + Pyruvate  (cytosol)
   Genes: WP_043769388.1 or WP_043773737.1

4. Pyruvate dehydrogenase, EC 2.3.1.12
   CoA + NAD+ + Pyruvate -> Acetyl-CoA + CO2 + NADH  (cytosol)
   Genes: (WP_043767754.1 and WP_043774235.1 and WP_043774236.1) or (WP_043774235.1 and WP_043774236.1 and WP_043774237.1)

5. Pyruvate-ferredoxin oxidoreductase, EC 1.2.7.1, 1.2.7.11
   CoA + Pyruvate + 2 Oxidized ferredoxin -> Acetyl-CoA + CO2 + H+ + 2 Reduced ferredoxin  (cytosol)

6. Fructose-bisphosphate aldolase, EC 4.1.2.13
   D-Fructose 1,6-bisphosphate <-> Dihydroxyacetone phosphate + Glyceraldehyde 3-phosphate  (cytosol)
   Genes: WP_043765091.1 or WP_043769768.1

7. Triose-phosphate isomerase, EC 5.3.1.1
   Dihydroxyacetone phosphate <-> Glyceraldehyde 3-phosphate  (cytosol)
   Genes: WP_043765082.1 or WP_043770621.1 or WP_043774135.1

8. Fructose 6-phosphate aldolase, EC 4.1.2
   D-Fructose 6-phosphate <-> Dihydroxyacetone + Glyceraldehyde 3-phosphate  (cytosol)

9. Glyceraldehyde-3-phosphate dehydrogenase, EC 1.2.1.59
   Glyceraldehyde 3-phosphate + NAD+ + Phosphate <-> 3-Phospho-D-glyceroyl phosphate + H+ + NADH  (cytosol)
   Genes: WP_043772184.1

10. Glyceraldehyde-3-phosphate dehydrogenase (NAD(P)+) (phosphorylating), EC 1.2.1.59
   3-Phospho-D-glyceroyl phosphate + H+ + NADPH -> Glyceraldehyde 3-phosphate + NADP+ + Phosphate  (cytosol)
   Genes: WP_043772184.1

11. Phosphoglycerate kinase, EC 2.7.2.3
   3-Phospho-D-glycerate + ATP <-> 3-Phospho-D-glyceroyl phosphate + ADP  (cytosol)
   Genes: WP_043770621.1

12. Fructose-bisphosphatase, EC 3.1.3.11
   D-Fructose 1,6-bisphosphate + H2O -> D-Fructose 6-phosphate + Phosphate  (cytosol)
   Genes: WP_043765088.1 or WP_043770798.1

13. Glucose 6 phosphate isomerase, EC 5.3.1.9
   Beta D glucose 6 phosphate <-> D-Fructose 6-phosphate  (cytosol)
   Genes: WP_043765863.1

14. Glucose-6-phosphate isomerase, EC 5.3.1.9
   D-Glucose 6-phosphate <-> D-Fructose 6-phosphate  (cytosol)
   Genes: WP_043765863.1

15. Glycine-cleavage complex, EC 1.8.1.4
   NAD+ + Dihydrolipolprotein -> H+ + NADH + Lipoylprotein  (cytosol)
   Genes: WP_043766414.1

16. Hexokinase (D-glucose:ATP), EC 2.7.1.2
   ATP + D-Glucose -> ADP + D-Glucose 6-phosphate + H+  (cytosol)
   Genes: WP_043773555.1 or WP_051491828.1 or WP_051492069.1

17. PEPCK re, EC 4.1.1.32
   GTP + Oxaloacetate -> CO2 + GDP + Phosphoenolpyruvate  (cytosol)
   Genes: WP_043765173.1

18. Phosphoglycerate mutase, EC 5.4.2.12
   D-Glycerate 2-phosphate <-> 3-Phospho-D-glycerate  (cytosol)
   Genes: WP_043773252.1 or WP_051491982.1

19. 1,4-alpha-glucan branching enzyme (glycogen -> bglycogen), EC 2.4.1.18
   Glycogen -> Branching glycogen  (cytosol)
   Genes: WP_084615293.1

20. Glycogen phosphorylase, EC 2.4.1.1
   Branching glycogen + Phosphate -> D-Glucose 1-phosphate  (cytosol)
   Genes: WP_051492131.1

21. Glucose-1-phosphate adenylyltransferase, EC 2.7.7.27
   ATP + D-Glucose 1-phosphate + H+ -> ADPglucose + Diphosphate  (cytosol)
   Genes: WP_043771848.1 or WP_084615345.1

22. Glycogen synthase (ADPGlc), EC 2.4.1.21
   ADPglucose -> ADP + Glycogen + H+  (cytosol)
   Genes: WP_043770720.1 or WP_043774216.1

23. Glycogen phosphorylase
   Glycogen + Phosphate -> D-Glucose 1-phosphate  (cytosol)
   Genes: WP_051492131.1 or WP_084615293.1

24. Glycogen debranching enzyme (bglycogen -> glycogen), EC 2.4.1.18
   Branching glycogen -> Glycogen  (cytosol)
   Genes: WP_051491868.1

Genes: WP_043768193.1, WP_043770024.1, WP_043768186.1, WP_043765091.1, WP_043769768.1, WP_043765088.1, WP_043770798.1, WP_043765863.1, WP_043772184.1, WP_043766414.1, WP_084615293.1, WP_051492131.1, WP_043770720.1, WP_043774216.1, WP_051491868.1, WP_043771848.1, WP_084615345.1, WP_043773555.1, WP_051491828.1, WP_051492069.1, WP_043767754.1, WP_043774235.1, WP_043774236.1, WP_043774237.1, WP_043765173.1, WP_043770621.1, WP_043773252.1, WP_051491982.1, WP_043769388.1, WP_043773737.1, WP_043765082.1, WP_043774135.1

Subsystem: Glycolysis / Gluconeogenesis